A KEGG organism pathway
Organism: Helicobacter bilis (Prokaryotes > Bacteria > Campylobacterota > Helicobacter)
Projected from a reference pathway through KEGG orthologs, so not all of it need apply to this organism.

## Reactions
Glycolate + Oxygen <=> Glyoxylate + Hydrogen peroxide (R00475, EC 1.1.3.15). Catalysed by glycolate dehydrogenase FAD-linked subunit: XJ32_01535; glycolate dehydrogenase iron-sulfur subunit: XJ32_11520.
Hydrogen peroxide => Oxygen. 2 Hydrogen peroxide <=> Oxygen + 2 H2O (R00009, EC 1.11.1.6). Catalysed by catalase: XJ32_10325, XJ32_10400.
Glycine => L-Serine. 5,10-Methylenetetrahydrofolate + Glycine + H2O <=> Tetrahydrofolate + L-Serine (R00945, EC 2.1.2.1). Catalysed by glycine hydroxymethyltransferase: glyA (XJ32_03220).
Acetyl-CoA + Oxaloacetate <=> Citrate. Citrate + CoA <=> Acetyl-CoA + H2O + Oxaloacetate (R00351, EC 2.3.3.1). Catalysed by citrate synthase: XJ32_04450.
Citrate <=> cis-Aconitate. Citrate <=> cis-Aconitate + H2O (R01325, EC 4.2.1.3). Catalysed by aconitate hydratase 2 / 2-methylisocitrate dehydratase: XJ32_00085.
cis-Aconitate <=> Isocitrate. Isocitrate <=> cis-Aconitate + H2O (R01900, EC 4.2.1.3). Catalysed by aconitate hydratase 2 / 2-methylisocitrate dehydratase: XJ32_00085.
Formate <=> CO2. Formate + NAD+ <=> H+ + CO2 + NADH (R00519, EC 1.17.1.9). Catalysed by formate dehydrogenase iron-sulfur subunit: XJ32_00010.
Glycolate => Glyoxylate. Glycolate + Acceptor <=> Glyoxylate + Reduced acceptor (R00476, EC 1.1.99.14). Catalysed by glycolate dehydrogenase FAD-linked subunit: XJ32_01535; glycolate dehydrogenase iron-sulfur subunit: XJ32_11520.
L-Glutamate => L-Glutamine. ATP + L-Glutamate + Ammonia <=> ADP + Orthophosphate + L-Glutamine (R00253, EC 6.3.1.2). Catalysed by glutamine synthetase: XJ32_06280.
Acetate => Acetyl-CoA. ATP + Acetate + CoA <=> AMP + Diphosphate + Acetyl-CoA (R00235, EC 6.2.1.1). Catalysed by acetyl-CoA synthetase: XJ32_11500.
N-Formylderivatives => Formate. 10-Formyltetrahydrofolate + H2O <=> Formate + Tetrahydrofolate (R00944, EC 3.5.1.10). Catalysed by formyltetrahydrofolate deformylase: XJ32_10135.

The pathway described above: Glyoxylate and dicarboxylate metabolism - Helicobacter bilis
KEGG pathway hbl00630
Class: Metabolism > Carbohydrate metabolism
